Xylan degradation in Paracellulophaga baltica

Class: Glycan degradation. Proteins placed by automatic annotation (unreviewed entries).

Other members. Genes: SAMN04487992_103174 (A0A1G7FCB5)
